Glycolysis / Gluconeogenesis - Bradyrhizobium sp. BTAi1
KEGG pathway bbt00010
Organism: Bradyrhizobium sp. BTAi1 (Prokaryotes > Bacteria > Alphaproteobacteria > Bradyrhizobium)
Derived from the reference map by orthology, which does not show that the pathway is active here.
Class: Metabolism > Carbohydrate metabolism

Glycolysis is the process of converting glucose into pyruvate and generating small amounts of ATP (energy) and NADH (reducing power). It is a central pathway that produces important precursor metabolites: six-carbon compounds of glucose-6P and fructose-6P and three-carbon compounds of glycerone-P, glyceraldehyde-3P, glycerate-3P, phosphoenolpyruvate, and pyruvate. Acetyl-CoA, another important precursor metabolite, is produced by oxidative decarboxylation of pyruvate. When the enzyme genes of this pathway are examined in completely sequenced genomes, the reaction steps of three-carbon compounds from glycerone-P to pyruvate form a conserved core module, which is found in almost all organisms and which sometimes contains operon structures in bacterial genomes. Gluconeogenesis is a synthesis pathway of glucose from noncarbohydrate precursors. It is essentially a reversal of glycolysis with minor variations of alternative paths.

Glycolysis (Embden-Meyerhof pathway), glucose => pyruvate (module M00001, complete in this genome):
1. alpha-D-Glucose => alpha-D-Glucose 6-phosphate. ATP + alpha-D-Glucose <=> ADP + alpha-D-Glucose 6-phosphate (R01786, EC 2.7.1.2). Catalysed by glucokinase: glk (BBta_6478).
2. alpha-D-Glucose 6-phosphate <=> D-Fructose 6-phosphate (R13199, EC 5.3.1.9). Catalysed by transaldolase / glucose-6-phosphate isomerase: BBta_6315.
3. D-Fructose 6-phosphate => D-Fructose 1,6-bisphosphate. ATP + D-Fructose 6-phosphate <=> ADP + D-Fructose 1,6-bisphosphate (R00756, EC 2.7.1.11). Catalysed by 6-phosphofructokinase 2: BBta_6479.
4. D-Fructose 1,6-bisphosphate <=> Glycerone phosphate + D-Glyceraldehyde 3-phosphate (R01068, EC 4.1.2.13). Catalysed by fructose-bisphosphate aldolase, class I: BBta_6929; fructose-bisphosphate aldolase, class II: cbbA (BBta_0450), BBta_0455, cbbA (BBta_6398), cbbA (BBta_6928).
5. Glycerone phosphate <=> D-Glyceraldehyde 3-phosphate. D-Glyceraldehyde 3-phosphate <=> Glycerone phosphate (R01015, EC 5.3.1.1). Catalysed by triosephosphate isomerase (TIM): tpiA (BBta_4480).
6. D-Glyceraldehyde 3-phosphate <=> 3-Phospho-D-glyceroyl phosphate. D-Glyceraldehyde 3-phosphate + Orthophosphate + NAD+ <=> 3-Phospho-D-glyceroyl phosphate + NADH + H+ (R01061, EC 1.2.1.12). Catalysed by glyceraldehyde 3-phosphate dehydrogenase (phosphorylating): cbbG (BBta_0448), cbbG (BBta_6925).
7. 3-Phospho-D-glyceroyl phosphate <=> 3-Phospho-D-glycerate. ATP + 3-Phospho-D-glycerate <=> ADP + 3-Phospho-D-glyceroyl phosphate (R01512, EC 2.7.2.3). Catalysed by phosphoglycerate kinase: cbbK (BBta_0449), cbbK (BBta_6926).
8. 3-Phospho-D-glycerate <=> 2-Phospho-D-glycerate. 2-Phospho-D-glycerate <=> 3-Phospho-D-glycerate (R01518, EC 5.4.2.11, 5.4.2.12). Catalysed by 2,3-bisphosphoglycerate-dependent phosphoglycerate mutase: gpmA (BBta_0198); 2,3-bisphosphoglycerate-independent phosphoglycerate mutase: BBta_1586.
9. 2-Phospho-D-glycerate <=> Phosphoenolpyruvate. 2-Phospho-D-glycerate <=> Phosphoenolpyruvate + H2O (R00658, EC 4.2.1.11). Catalysed by enolase 1/2/3: eno (BBta_4471).
10. Phosphoenolpyruvate => Pyruvate. ATP + Pyruvate <=> ADP + Phosphoenolpyruvate (R00200, EC 2.7.1.40). Catalysed by pyruvate kinase: ttuE (BBta_5564), pyk (BBta_6869).

Gluconeogenesis, oxaloacetate => fructose-6P (module M00003, complete in this genome):
1. Oxaloacetate => Phosphoenolpyruvate. ATP + Oxaloacetate <=> ADP + Phosphoenolpyruvate + CO2 (R00341, EC 4.1.1.49). Catalysed by phosphoenolpyruvate carboxykinase (ATP): pckA (BBta_7365).
2. Phosphoenolpyruvate <=> 2-Phospho-D-glycerate. Reaction R00658 (eno), as in step 9 of module M00001.
3. 2-Phospho-D-glycerate <=> 3-Phospho-D-glycerate. Reaction R01518 (gpmA, BBta_1586), as in step 8 of module M00001.
4. 3-Phospho-D-glycerate <=> 3-Phospho-D-glyceroyl phosphate. Reaction R01512 (cbbK), as in step 7 of module M00001.
5. 3-Phospho-D-glyceroyl phosphate <=> D-Glyceraldehyde 3-phosphate. Reaction R01061 (cbbG), as in step 6 of module M00001.
6. D-Glyceraldehyde 3-phosphate <=> Glycerone phosphate. Reaction R01015 (tpiA), as in step 5 of module M00001.
7. Glycerone phosphate + D-Glyceraldehyde 3-phosphate <=> D-Fructose 1,6-bisphosphate. Reaction R01068 (BBta_6929, cbbA, BBta_0455), as in step 4 of module M00001.
8. D-Fructose 1,6-bisphosphate => D-Fructose 6-phosphate. D-Fructose 1,6-bisphosphate + H2O <=> D-Fructose 6-phosphate + Orthophosphate (R00762, EC 3.1.3.11). Catalysed by fructose-1,6-bisphosphatase I: cbbF (BBta_0445), cbbF (BBta_6401); fructose-1,6-bisphosphatase II / sedoheptulose-1,7-bisphosphatase: glpX (BBta_3997).

Pyruvate oxidation, pyruvate => acetyl-CoA (module M00307, complete in this genome):
1. Pyruvate + Thiamin diphosphate => 2-(alpha-Hydroxyethyl)thiamine diphosphate. Pyruvate + Thiamin diphosphate <=> 2-(alpha-Hydroxyethyl)thiamine diphosphate + CO2 (R00014, EC 1.2.4.1). Catalysed by pyruvate dehydrogenase E1 component subunit alpha: pdhA (BBta_4463); pyruvate dehydrogenase E1 component subunit beta: pdhB (BBta_4462); pyruvate dehydrogenase E1 component: BBta_2830.
2. 2-(alpha-Hydroxyethyl)thiamine diphosphate + Enzyme N6-(lipoyl)lysine <=> [Dihydrolipoyllysine-residue acetyltransferase] S-acetyldihydrolipoyllysine + Thiamin diphosphate (R03270, EC 1.2.4.1). Catalysed by pyruvate dehydrogenase E1 component subunit alpha: pdhA; pyruvate dehydrogenase E1 component subunit beta: pdhB; pyruvate dehydrogenase E1 component: BBta_2830.
3. [Dihydrolipoyllysine-residue acetyltransferase] S-acetyldihydrolipoyllysine <=> Acetyl-CoA + Enzyme N6-(dihydrolipoyl)lysine. Acetyl-CoA + Enzyme N6-(dihydrolipoyl)lysine <=> CoA + [Dihydrolipoyllysine-residue acetyltransferase] S-acetyldihydrolipoyllysine (R02569, EC 2.3.1.12). Catalysed by pyruvate dehydrogenase E2 component (dihydrolipoyllysine-residue acetyltransferase): pdhC (BBta_4460).
Alternative to steps 1-3: Pyruvate => Acetyl-CoA. Pyruvate + CoA + NAD+ <=> Acetyl-CoA + CO2 + NADH + H+ (R00209, EC 1.2.1.104). Catalysed by pyruvate dehydrogenase E1 component subunit alpha: pdhA; pyruvate dehydrogenase E1 component subunit beta: pdhB; pyruvate dehydrogenase E1 component: BBta_2830; dihydrolipoyl dehydrogenase: lpd (BBta_0398), lpD (BBta_4459); pyruvate dehydrogenase E2 component (dihydrolipoyllysine-residue acetyltransferase): pdhC. Alternatively: 2 Reduced ferredoxin + Acetyl-CoA + CO2 + 2 H+ <=> 2 Oxidized ferredoxin + Pyruvate + CoA (R01196, EC 1.2.7.11). Catalysed by 2-oxoglutarate/2-oxoacid ferredoxin oxidoreductase subunit alpha: BBta_6308; 2-oxoglutarate/2-oxoacid ferredoxin oxidoreductase subunit beta: BBta_6309.
4. Enzyme N6-(dihydrolipoyl)lysine <=> Enzyme N6-(lipoyl)lysine. Enzyme N6-(dihydrolipoyl)lysine + NAD+ <=> Enzyme N6-(lipoyl)lysine + NADH + H+ (R07618, EC 1.8.1.4). Catalysed by dihydrolipoyl dehydrogenase: lpd, lpD.

Further reactions:
alpha-D-Glucose <=> beta-D-Glucose (R01602, EC 5.1.3.3). Catalysed by aldose 1-epimerase: BBta_2135.
beta-D-Glucose => beta-D-Glucose 6-phosphate. ATP + beta-D-Glucose <=> ADP + beta-D-Glucose 6-phosphate (R01600, EC 2.7.1.2). Catalysed by glucokinase: glk.
alpha-D-Glucose 6-phosphate <=> beta-D-Glucose 6-phosphate (R02739, EC 5.3.1.9). Catalysed by transaldolase / glucose-6-phosphate isomerase: BBta_6315.
alpha-D-Glucose 6-phosphate <=> beta-D-Fructose 6-phosphate (R02740, EC 5.3.1.9). Catalysed by transaldolase / glucose-6-phosphate isomerase: BBta_6315.
Pyruvate <=> Phosphoenolpyruvate. ATP + Pyruvate + H2O <=> AMP + Phosphoenolpyruvate + Orthophosphate (R00199, EC 2.7.9.2). Catalysed by pyruvate, water dikinase: BBta_1604, BBta_1605, pps (BBta_6481).
Pyruvate <=> Phosphoenolpyruvate. ATP + Pyruvate + Orthophosphate <=> AMP + Phosphoenolpyruvate + Diphosphate (R00206, EC 2.7.9.1). Catalysed by pyruvate, orthophosphate dikinase: BBta_2338, ppdK (BBta_2360).
Acetyl-CoA => Acetate. ATP + Acetate + CoA <=> ADP + Acetyl-CoA + Orthophosphate (R00229, EC 6.2.1.13). Catalysed by acetate---CoA ligase (ADP-forming): BBta_5094.
Acetate => Acetyl-CoA. ATP + Acetate + CoA <=> AMP + Diphosphate + Acetyl-CoA (R00235, EC 6.2.1.1). Catalysed by acetyl-CoA synthetase: acsA (BBta_0333), BBta_3582, BBta_6789.
Acetaldehyde <=> Acetate. Acetaldehyde + NAD+ + H2O <=> Acetate + NADH + H+ (R00710, EC 1.2.1.3). Catalysed by aldehyde dehydrogenase (NAD+): BBta_1974, BBta_2831, BBta_3841, BBta_7827.
Acetaldehyde <=> Acetate. Acetaldehyde + NADP+ + H2O <=> Acetate + NADPH + H+ (R00711, EC 1.2.1.-). Catalysed by aldehyde dehydrogenase: aldB (BBta_6715).
Ethanol <=> Acetaldehyde. Ethanol + NAD+ <=> Acetaldehyde + NADH + H+ (R00754, EC 1.1.1.1). Catalysed by S-(hydroxymethyl)glutathione dehydrogenase / alcohol dehydrogenase: adhC (BBta_5970), adh (BBta_7131); alcohol dehydrogenase, propanol-preferring: BBta_2803, BBta_3825, adhA (BBta_5308), BBta_5755.
D-Glucose 1-phosphate => alpha-D-Glucose. D-Glucose 1-phosphate + H2O <=> alpha-D-Glucose + Orthophosphate (R00947, EC 3.1.3.10). Catalysed by glucose-1-phosphatase: BBta_4490.
D-Glucose 1-phosphate <=> alpha-D-Glucose 6-phosphate (R00959, EC 5.4.2.2). Catalysed by phosphoglucomutase: pgm (BBta_2244); phosphomannomutase / phosphoglucomutase: BBta_7350.
Ethanol <=> Acetaldehyde. Ethanol + 2 Ferricytochrome c <=> 2 Ferrocytochrome c + Acetaldehyde + 2 H+ (R05198, EC 1.1.2.8). Catalysed by alcohol dehydrogenase (cytochrome c): BBta_2017, BBta_3937, BBta_5964.

Compounds on the reference map, across all species:
Pyruvate; Acetyl-CoA; D-Glucose; Acetate; Oxaloacetate; Thiamin diphosphate; Phosphoenolpyruvate; Acetaldehyde; D-Fructose 6-phosphate; D-Glucose 1-phosphate; Glycerone phosphate; D-Glyceraldehyde 3-phosphate; (S)-Lactate; 3-Phospho-D-glycerate; beta-D-Glucose; 3-Phospho-D-glyceroyl phosphate; alpha-D-Glucose; D-Fructose 1,6-bisphosphate; Ethanol; 2-Phospho-D-glycerate; alpha-D-Glucose 6-phosphate; 2,3-Bisphospho-D-glycerate; beta-D-Glucose 6-phosphate; Salicin; 2-(alpha-Hydroxyethyl)thiamine diphosphate; Arbutin; Arbutin 6-phosphate; Salicin 6-phosphate; Enzyme N6-(lipoyl)lysine; Enzyme N6-(dihydrolipoyl)lysine; [Dihydrolipoyllysine-residue acetyltransferase] S-acetyldihydrolipoyllysine

Modules complete in this genome:
Glycolysis, core module involving three-carbon compounds (M00002)
Gluconeogenesis, oxaloacetate => fructose-6P (M00003)
Glycolysis (Embden-Meyerhof pathway), glucose => pyruvate (M00001)
Pyruvate oxidation, pyruvate => acetyl-CoA (M00307)

Related pathways:
Citrate cycle (TCA cycle); Pentose phosphate pathway; Starch and sucrose metabolism; Pyruvate metabolism; Propanoate metabolism; Carbon fixation by Calvin cycle
